MapMan bin: Enzyme classification > EC_1 oxidoreductases > EC_1.1 oxidoreductase acting on CH-OH group of donor
Species: Cardamine hirsuta
Database: MapMan bin assignment (PLAZA 5.0)
Identifier: 50.1.1
Parent bin: Enzyme classification > EC_1 oxidoreductases

Genes assigned to this bin (80):
- CARHR089010
- CARHR171520
- CARHR246400
- CARHR007180
- CARHR064490
- CARHR025550
- CARHR227410
- CARHR030190
- CARHR178740
- CARHR178670
- CARHR030240
- CARHR127640
- CARHR227370
- CARHR178700
- CARHR030180
- CARHR276210
- CARHR128950
- CARHR131740
- CARHR212030
- CARHR064480
- CARHR124170
- CARHR118010
- CARHR128960
- CARHR046010
- CARHR198730
- CARHR236850
- CARHR207170
- CARHR178710
- CARHR051710
- CARHR012110
- CARHR000520
- CARHR122450
- CARHR257130
- CARHR051720
- CARHR088990
- CARHR118000
- CARHR170080
- CARHR065600
- CARHR163780
- CARHR124160
- CARHR030210
- CARHR007190
- CARHR247380
- CARHR178660
- CARHR122550
- CARHR246380
- CARHR241410
- CARHR025530
- CARHR275590
- CARHR122560
- CARHR227360
- CARHR122440
- CARHR122600
- CARHR000370
- CARHR122660
- CARHR131760
- CARHR119630
- CARHR122610
- CARHR011030
- CARHR007210
- CARHR122520
- CARHR122640
- CARHR178640
- CARHR057840
- CARHR122630
- CARHR261350
- CARHR178720
- CARHR227340
- CARHR227380
- CARHR124140
- CARHR003000
- CARHR178770
- CARHR246390
- CARHR053090
- CARHR122540
- CARHR051700
- CARHR227430
- CARHR025540
- CARHR178650
- CARHR030170
